Organism: Holospora obtusa F1. Proteins placed by automatic annotation (unreviewed entries).

Sub-pathway: 5-amino-1-(5-phospho-D-ribosyl)imidazole-4-carboxamide from 5-amino-1-(5-phospho-D-ribosyl)imidazole-4-carboxylate
Step 1 of 2: phosphoribosylaminoimidazolesuccinocarboxamide synthase (EC 6.3.2.6). Genes: P618_200871 (W6TDA8)
  5-amino-1-(5-phospho-D-ribosyl)imidazole-4-carboxylate + L-aspartate + ATP = (2S)-2-[5-amino-1-(5-phospho-beta-D-ribosyl)imidazole-4-carboxamido]succinate + ADP + phosphate + 2 H(+) [RHEA:22628]

Pathway: IMP biosynthesis via de novo pathway (purine metabolism) in Holospora obtusa F1.
